Pantothenate and CoA biosynthesis - Thermotoga maritima MSB8
KEGG pathway tmm00770
Organism: Thermotoga maritima MSB8 (Prokaryotes > Bacteria > Thermotogota > Thermotoga)
The steps and any description are KEGG's general ones. This genome's genes are matched to them by orthology.
Class: Metabolism > Metabolism of cofactors and vitamins

## Coenzyme A biosynthesis, pantothenate => CoA (module M00120, complete in this genome)
1) Pantothenate => D-4'-Phosphopantothenate. ATP + Pantothenate <=> ADP + D-4'-Phosphopantothenate (R03018, EC 2.7.1.33). Catalysed by type III pantothenate kinase: Tmari_0885.
2) D-4'-Phosphopantothenate => (R)-4'-Phosphopantothenoyl-L-cysteine. CTP + D-4'-Phosphopantothenate + L-Cysteine <=> CMP + Diphosphate + (R)-4'-Phosphopantothenoyl-L-cysteine (R04231, EC 6.3.2.5). Catalysed by phosphopantothenoylcysteine decarboxylase / phosphopantothenate---cysteine ligase: Tmari_1695.
3) (R)-4'-Phosphopantothenoyl-L-cysteine => Pantetheine 4'-phosphate. (R)-4'-Phosphopantothenoyl-L-cysteine <=> Pantetheine 4'-phosphate + CO2 (R03269, EC 4.1.1.36). Catalysed by phosphopantothenoylcysteine decarboxylase / phosphopantothenate---cysteine ligase: Tmari_1695.
4) Pantetheine 4'-phosphate <=> Dephospho-CoA. ATP + Pantetheine 4'-phosphate <=> Diphosphate + Dephospho-CoA (R03035, EC 2.7.7.3). Catalysed by pantetheine-phosphate adenylyltransferase: Tmari_0742.
5) Dephospho-CoA => CoA. ATP + Dephospho-CoA <=> ADP + CoA (R00130, EC 2.7.1.24). Catalysed by dephospho-CoA kinase: Tmari_1394.

## Pantothenate biosynthesis, valine/L-aspartate => pantothenate (module M00119, partly present)
1) L-Valine <=> 3-Methyl-2-oxobutanoic acid. L-Valine + 2-Oxoglutarate <=> 3-Methyl-2-oxobutanoic acid + L-Glutamate (R01214, EC 2.6.1.42). Catalysed by branched-chain amino acid aminotransferase: Tmari_0833.
2) 3-Methyl-2-oxobutanoic acid => 2-Dehydropantoate. 5,10-Methylenetetrahydrofolate + 3-Methyl-2-oxobutanoic acid + H2O <=> Tetrahydrofolate + 2-Dehydropantoate (R01226, EC 2.1.2.11). Catalysed by 3-methyl-2-oxobutanoate hydroxymethyltransferase: Tmari_1736.
3) 2-Dehydropantoate <=> (R)-Pantoate. Reaction R02472. No gene is listed for this step.
4) New starting compound: L-Aspartate => beta-Alanine. L-Aspartate <=> beta-Alanine + CO2 (R00489, EC 4.1.1.11). Catalysed by aspartate 1-decarboxylase: Tmari_0941.
5) (R)-Pantoate + beta-Alanine => Pantothenate. ATP + (R)-Pantoate + beta-Alanine <=> AMP + Diphosphate + Pantothenate (R02473, EC 6.3.2.1). Catalysed by pantoate--beta-alanine ligase: Tmari_1081.

## Further reactions
- Pantetheine 4'-phosphate <=> Dephospho-CoA. Dephospho-CoA + H2O <=> Pantetheine 4'-phosphate + AMP (R03036, EC 3.6.1.9). Catalysed by nucleoside triphosphate diphosphatase: Tmari_0915.
- CoA + Apo-[acyl-carrier protein] => Acyl-carrier protein + Adenosine 3',5'-bisphosphate. CoA + Apo-[acyl-carrier protein] <=> Adenosine 3',5'-bisphosphate + Acyl-carrier protein (R01625, EC 2.7.8.7). Catalysed by holo-[acyl-carrier protein] synthase: Tmari_0692.
- Pyruvate => (S)-2-Acetolactate. (S)-2-Acetolactate + CO2 <=> 2 Pyruvate (R00226, EC 2.2.1.6). Catalysed by acetolactate synthase I/II/III large subunit: Tmari_0545; acetolactate synthase I/III small subunit: Tmari_0546.
- (S)-2-Acetolactate => (R)-2,3-Dihydroxy-3-methylbutanoate. (R)-2,3-Dihydroxy-3-methylbutanoate + NADP+ <=> (S)-2-Acetolactate + NADPH + H+ (R04439, EC 1.1.1.86). Catalysed by ketol-acid reductoisomerase: Tmari_0547.
- (R)-2,3-Dihydroxy-3-methylbutanoate => 3-Methyl-2-oxobutanoic acid. (R)-2,3-Dihydroxy-3-methylbutanoate <=> 3-Methyl-2-oxobutanoic acid + H2O (R04441, EC 4.2.1.9). Catalysed by dihydroxy-acid dehydratase: Tmari_0548.
- Pantetheine => Pantetheine 4'-phosphate. ATP + Pantetheine <=> ADP + Pantetheine 4'-phosphate (R02971, EC 2.7.1.33). Catalysed by type III pantothenate kinase: Tmari_0885.
- N-((R)-Pantothenoyl)-L-cysteine => (R)-4'-Phosphopantothenoyl-L-cysteine. ATP + N-((R)-Pantothenoyl)-L-cysteine <=> ADP + (R)-4'-Phosphopantothenoyl-L-cysteine (R04391, EC 2.7.1.33). Catalysed by type III pantothenate kinase: Tmari_0885.

## Modules complete in this genome
- Valine/isoleucine biosynthesis, pyruvate => valine / 2-oxobutanoate => isoleucine (M00019)
- Coenzyme A biosynthesis, pantothenate => CoA (M00120)
